Clusters of the STRING functional association network
Organism: Xenopus tropicalis

Mixed, incl. Ribosomal protein S8e, and Metallochaperone-like domain: mrto4, gtpbp4, rsl24d1, nsa2, gnl2
Integrator complex, and NELF complex: ints4, ints8, LOC101732272, ints13, nelfe, NELFA, LOC101732014, ints12, INTS9, ints14, nelfcd, INTS7, ints11, nelfb, ints6, INTS10, tmtc3, ints1, ints6l, ints2
Integrator complex: ints4, ints8, LOC101732272, ints13, ints12, INTS9, ints14, INTS7, ints11, ints6, INTS10, ints1, ints6l, ints2
Integrator complex: ints4, ints8, INTS9, INTS7, ints11, ints1, ints2
Integrator complex: ints13, ints12, ints14, INTS10, ints6l
Mixed, incl. Gasdermin pore forming domain, and Family with sequence similarity 184, A and B: fam184a, LOC101730828, itprid2, nwd1, pjvk
Mostly uncharacterized, incl. Double-stranded telomeric DNA binding, and Telomeric loop formation: tbccd1, HMBOX1, NR2C2, pqlc2l, polr3b-2, nr2c1, fhl2, zbtb48, znf276, JAZF1, naif1, morn1, paqr3, dclre1b, LOC101730340, fkbp9, ZNF827, stk11ip, pcbp3-2, dusp19
Mixed, incl. Double-stranded telomeric DNA binding, and Telomeric loop formation: HMBOX1, NR2C2, nr2c1, fhl2, zbtb48, znf276, JAZF1, naif1, dclre1b, fkbp9, ZNF827, stk11ip, pcbp3-2
Mixed, incl. Telomeric loop formation, and Myb/SANT-like DNA-binding domain 5: znf276, naif1, dclre1b, ZNF827, pcbp3-2
Mixed, incl. Collagen chain trimerization, and Cathepsin D: NR2C2, nr2c1, fhl2, JAZF1, fkbp9
Mixed, incl. Maintenance of Golgi location, and Establishment of T cell polarity: tbccd1, pqlc2l, polr3b-2, morn1, paqr3, LOC101730340, dusp19
Mixed, incl. Adenylate cyclase-inhibiting serotonin receptor signaling pathway, and G-protein alpha-subunit binding: C8orf34, cdc37l1-2, nucb1, ube3d, htr4
Structural constituent of nuclear pore, and Nuclear RNA export factor complex: NUP210, nup62, nup107, nup214, nxt2, nup93, nup188, nup88, nup98, nupl2, LOC100490733, AAAS, nup37, nup58, nxf1, LEKR1, NUP133, NUP155, LOC100145527, gle1, nup50, nup205, ndc1, rps24-2, LOC105947166, nup35, nup54, nup85, sec13, nup153, nup43
Structural constituent of nuclear pore, and Nuclear pore outer ring: NUP210, nup62, nup107, nup214, nup93, nup188, nup88, nup98, AAAS, nup37, nup58, NUP133, NUP155, nup50, nup205, ndc1, LOC105947166, nup35, nup54, nup85, sec13, nup153, nup43
Structural constituent of nuclear pore: nup62, nup107, nup214, nup93, nup188, nup88, nup98, nup37, nup58, NUP133, NUP155, nup205, LOC105947166, nup35, nup54, nup85, sec13, nup43
Nuclear pore outer ring: nup107, nup214, nup88, nup98, nup37, NUP133, LOC105947166, nup85, sec13, nup43
Nuclear pore outer ring: nup107, nup37, NUP133, nup85, nup43
Mixed, incl. PUA domain, and MKI67 FHA domain-interacting nucleolar phosphoprotein, FHA Ki67 binding: brix1, nip7, nifk, rrp1b, rsl1d1
Nuclear pore inner ring, and Nucleoporin, NUP53: nup93, nup188, NUP155, nup205, nup35
Nucleocytoplasmic carrier activity, and Exportin 1-like protein: XPO4, rcc1, ENSXETP00000003000, tmco6, kpna1, ipo13, xpo6, XPO7, adgrd1, snupn, xpot, rangrf, adgrb3, xpo5, cse1l, tnpo2, ran, kpna4, ranbp3, kpna3, ipo4, ranbp1, ENSXETP00000037603, XPO1, ipo11, KPNB1, ALS2, adgrb2, adgrb1, TNPO3
Nucleocytoplasmic carrier activity, and Exportin 1-like protein: rcc1, kpna1, ipo13, adgrd1, snupn, xpot, rangrf, adgrb3, xpo5, cse1l, tnpo2, ran, kpna4, kpna3, ipo4, ranbp1, ENSXETP00000037603, XPO1, ipo11, KPNB1, adgrb2, adgrb1, TNPO3
Nuclear import signal receptor activity, and Exportin 1-like protein: rcc1, kpna1, ipo13, adgrd1, snupn, xpot, cse1l, tnpo2, ran, kpna4, kpna3, ipo4, ranbp1, XPO1, ipo11, KPNB1, TNPO3
RNA import into nucleus, and Sulfate binding: rcc1, snupn, ran, ranbp1, XPO1, KPNB1
Exportin 1-like protein, and Domain of unknown function DUF4757: adgrd1, xpot, tnpo2, ipo4, TNPO3
Mixed, incl. Nuclear Pore Complex (NPC) Disassembly, and Domain of unknown function (DUF4587): prr13, nup214-2, prr29, nek7, LOC100486013, ffar3, nek9, hikeshi, nup62-2, ppp4r1l, cep250, mast3, nek6-2, nosip, erlin2, EDRF1
Transport of the SLBP Dependant Mature mRNA, and Ciliary rootlet component, centrosome cohesion: prr13, nup214-2, LOC100486013, ffar3, nup62-2, ppp4r1l, cep250, mast3, nosip, erlin2
Mixed, incl. Nuclear pore complex protein, and Metabolism of nitric oxide: NOS3 activation and regulation: nup214-2, ffar3, ppp4r1l, mast3, nosip
ML domain, and Cse1: ggt1-2, ipo7, mep1b, gm2a, LOC108644461, h1-0
Intermediate filament organization, and Alpha-2-macroglobulin, TED domain: krt15.1, krt78.6, krt12.2, krt53, allc-2, cx38, simc1, ccdc153, krt9.2, krt15.2, krt61, krt62, krt78.3, mapre3, krt78.9, ovos2-2, krt56, krt55, krt54, slf2, LOC100491589, stpg1, rcc2
Intermediate filament organization, and Sperm-tail PG-rich repeat: krt78.6, krt12.2, krt53, allc-2, cx38, ccdc153, krt9.2, krt15.2, krt61, krt62, krt78.3, mapre3, krt78.9, krt56, krt55, krt54, stpg1, rcc2
Mixed, incl. Structural constituent of skin epidermis, and Myelin and lymphocyte (MAL) protein: krt12.2, cx38, krt9.2, krt15.2, krt61, krt62, krt78.3, mapre3, krt56, krt54, rcc2
Mixed, incl. Keratin type II head, and Connexin complex: cx38, krt15.2, krt78.3, krt54, rcc2
Mixed, incl. SCAN domain, and Dermatopontin: LOC100496019, dnz1, ENSXETP00000002810, LOC101734287, HAPLN4, fen1-2, ENSXETP00000008893, pcsk5, ENSXETP00000015038, ENSXETP00000016433, LOC100486393, LOC105945136, foxi4.1, ankh, ENSXETP00000018886, ENSXETP00000019052, ip6k2-2, inf2, zeb1-2, selenop2l, LOC108647387, dab1-2, rcbtb1-2, ENSXETP00000036529, mettl24, LOC100494280, LOC108647333, rhobtb2-2, cfap157, ENSXETP00000044480, ENSXETP00000051277, prim1-2
Mixed, incl. SCAN domain, and Dermatopontin: dnz1, ENSXETP00000002810, LOC101734287, HAPLN4, fen1-2, ENSXETP00000008893, pcsk5, ENSXETP00000015038, ENSXETP00000016433, LOC105945136, foxi4.1, ankh, ENSXETP00000018886, ENSXETP00000019052, ip6k2-2, zeb1-2, LOC108647387, dab1-2, rcbtb1-2, ENSXETP00000036529, mettl24, LOC108647333, rhobtb2-2, cfap157, ENSXETP00000044480, ENSXETP00000051277, prim1-2
Mixed, incl. SCAN domain, and Inositol polyphosphate kinase: dnz1, HAPLN4, fen1-2, ENSXETP00000008893, pcsk5, ENSXETP00000015038, ENSXETP00000016433, foxi4.1, ENSXETP00000018886, ENSXETP00000019052, ip6k2-2, zeb1-2, LOC108647387, dab1-2, rcbtb1-2, ENSXETP00000036529, mettl24, rhobtb2-2, cfap157, ENSXETP00000044480, ENSXETP00000051277, prim1-2
Mixed, incl. SCAN domain, and Cilium movement involved in cell motility: dnz1, fen1-2, ENSXETP00000008893, pcsk5, ENSXETP00000015038, ENSXETP00000016433, foxi4.1, ENSXETP00000018886, ENSXETP00000019052, zeb1-2, LOC108647387, dab1-2, rcbtb1-2, ENSXETP00000036529, mettl24, rhobtb2-2, ENSXETP00000051277
SCAN domain, and Methyltransferase: pcsk5, ENSXETP00000015038, foxi4.1, ENSXETP00000019052, zeb1-2, LOC108647387, dab1-2, rcbtb1-2, ENSXETP00000036529, mettl24, rhobtb2-2, ENSXETP00000051277
SCAN domain: pcsk5, ENSXETP00000015038, zeb1-2, LOC108647387, rcbtb1-2, ENSXETP00000036529, rhobtb2-2
Protein localization to nucleolus, and Oestrogen-related receptor: rpf2, nop53, FTSJ3, ebna1bp2-2, rrs1, pum3
Mixed, incl. Histone pre-mRNA stem-loop binding, and MIF4G-like, type 3: ddx19b, ctif, ERI2, hyls1, slbp-2, eri1, pknox2, mif4gd, LOC100487104, ddx25, slbp
